MapMan bin: Lipid metabolism > lipid degradation > triacylglycerol lipase activities
Species: Tripterygium wilfordii
Database: MapMan bin assignment (PLAZA 5.0)
Identifier: 5.7.1
Parent bin: Lipid metabolism > lipid degradation
Child terms with annotated genes: Lipid metabolism > lipid degradation > triacylglycerol lipase activities > monoacylglycerol lipase (7); Lipid metabolism > lipid degradation > triacylglycerol lipase activities > diacyl-/triacylglycerol lipase activities (15)

Lipid metabolism > lipid degradation > triacylglycerol lipase activities > monoacylglycerol lipase (7):
- TWI79G0239
- TWI63G0280
- TWI77G0039
- TWI59G0286
- TWI77G0146
- TWI14G0281
- TWI38G2009

Lipid metabolism > lipid degradation > triacylglycerol lipase activities > diacyl-/triacylglycerol lipase activities (15):
TWI73G1096, TWI36G0853, TWI59G0754, TWI09G0482, TWI74G1295, TWI59G0564, TWI12G0586, TWI79G1031, TWI56G0602, TWI18G1404, TWI73G0314, TWI53G1210, TWI77G0508, TWI36G0932, TWI09G1236
